A KEGG organism pathway
Organism: Lactococcus sp. NH2-7C (Prokaryotes > Bacteria > Bacilli > Lactococcus)
The steps and any description are KEGG's general ones. This genome's genes are matched to them by orthology.
Only part of this genome's gene assignments is listed here.

Reactions:
Malonyl-CoA + Acyl-carrier protein => Malonyl-[acyl-carrier protein]. Malonyl-CoA + Acyl-carrier protein <=> CoA + Malonyl-[acyl-carrier protein] (R01626, EC 2.3.1.39). Catalysed by [acyl-carrier-protein] S-malonyltransferase: fabD (QJV49_11555).
Apo-[acyl-carrier protein] => Acyl-carrier protein. CoA + Apo-[acyl-carrier protein] <=> Adenosine 3',5'-bisphosphate + Acyl-carrier protein (R01625, EC 2.7.8.7). Catalysed by holo-[acyl-carrier protein] synthase: acpS (QJV49_11965).

The pathway described above: Mycolic acid biosynthesis - Lactococcus sp. NH2-7C
KEGG pathway lacn00074
Class: Metabolism > Lipid metabolism
